Organism: Durio zibethinus
Source: MapMan bin assignment (PLAZA 5.0)

Genes assigned to this bin (15):
Duzib084G0028 Duzib093G1864 Duzib168G1126 Duzib268G1164 Duzib205G0756 Duzib150G1362 Duzib138G0165 Duzib128G0792 Duzib068G1268 Duzib106G0731 Duzib251G0472 Duzib248G0289 Duzib128G1916 Duzib177G0958 Duzib133G0411

MapMan bin: RNA biosynthesis > transcriptional regulation > B3  transcription factor superfamily > transcription factor (RAV/NGATHA)
Identifier: 15.5.5.3
Parent bin: RNA biosynthesis > transcriptional regulation > B3  transcription factor superfamily
